AMP biosynthesis via de novo pathway in Flavobacterium laiguense

Class: Purine metabolism. Proteins placed by automatic annotation (unreviewed entries).

Sub-pathway: AMP from IMP
Step 1 of 2: adenylosuccinate synthase (EC 6.3.4.4). Genes: purA (DB891_15425, A0A2U1JP78)
  IMP + L-aspartate + GTP = N(6)-(1,2-dicarboxyethyl)-AMP + GDP + phosphate + 2 H(+) [RHEA:15753]
Step 2 of 2: adenylosuccinate lyase (EC 4.3.2.2). Genes: DB891_07845 (A0A2U1JXB3)
  (2S)-2-[5-amino-1-(5-phospho-beta-D-ribosyl)imidazole-4-carboxamido]succinate = 5-amino-1-(5-phospho-beta-D-ribosyl)imidazole-4-carboxamide + fumarate [RHEA:23920]
  N(6)-(1,2-dicarboxyethyl)-AMP = fumarate + AMP [RHEA:16853]
